# Homologous recombination - Lactobacillus iners
KEGG pathway lid03440
Organism: Lactobacillus iners (Prokaryotes > Bacteria > Bacilli > Lactobacillus)
Derived from the reference map by orthology, which does not show that the pathway is active here.
Class: Genetic Information Processing > Replication and repair

[Genes]
ssb (GYK47_05425): single-stranded DNA-binding protein [K03111]
recF (GYK47_05445): DNA replication/repair protein RecF [K03629]
recO (GYK47_01795): DNA repair protein RecO [K03584]
recR (GYK47_04085): recombination protein RecR [K06187]
recA (GYK47_00155): recombinase RecA [K03553]
ruvA (GYK47_03810): Holliday junction branch migration protein RuvA [K03550]
recG (GYK47_02980): ATP-dependent DNA helicase RecG [K03655; EC 5.6.2.4]
GYK47_02425: ATP-dependent RecD-like DNA helicase [K03581; EC 3.1.11.5]
GYK47_02255: DNA polymerase III subunit alpha [K02337; EC 2.7.7.7]
dnaN (GYK47_05455): DNA polymerase III subunit beta [K02338; EC 2.7.7.7]
dnaX (GYK47_04095): DNA polymerase III subunit gamma/tau [K02343; EC 2.7.7.7]
holA (GYK47_02365): DNA polymerase III subunit delta [K02340; EC 2.7.7.7]
GYK47_03565: exonuclease [K02342; EC 2.7.7.7]
priA (GYK47_01165): primosomal protein N' [K04066; EC 5.6.2.4]
